Organism: Frigoriglobus tundricola PL17, genome GCF_013128195.2 (Planctomycetota); 1 of 17 orthologous groups of one pathway present.

- Ycf37, Photosystem I assembly protein Ycf37, contains TPR repeats (COG5714): FTUN_RS00490 (WP_171468980.1, 765 aa), FTUN_RS24470 (WP_171473171.1, 980 aa), FTUN_RS41125 (WP_227255041.1, 826 aa)
Not found in this genome: PsaA (COG5701), PsaB (COG5702), PsaC (COG5703), PsaD (COG5704), PsaE (COG5705), PsaF (COG5706), PsaI (COG5707), PsaJ (COG5708), PsaK (COG5709), PsaL (COG5710), PsaM (COG5711), Ycf4 (COG5712), Ycf3 (COG5713), Ycf33 (COG5715), LHCA5 (COG5743), PsaX (COG5745)

Pathway or system: Photosystem I.
